Phenylalanine metabolism in Porphyromonas endodontalis ATCC 35406
Subsystem of AGORA2 Porphyromonas endodontalis ATCC 35406, a genome-scale metabolic model of Porphyromonas endodontalis ATCC 35406, version 2.01. It holds 8 reactions and 8 genes.
Reactions are grouped by the subsystem they have in other AGORA2 strains.

1. 3-deoxy-D-arabino-heptulosonate 7-phosphate synthetase (DDPA), EC 4.1.2.15
   D-Erythrose 4-phosphate + H2O + Phosphoenolpyruvate => 2-Dehydro-3-deoxy-D-arabino-heptonate 7-phosphate + phosphate  (cytoplasm)
   Genes: unknown gene and g.2242.peg.128 and unknown gene

2. 3-dehydroquinate synthase (DHQS), EC 4.2.3.4
   2-Dehydro-3-deoxy-D-arabino-heptonate 7-phosphate => 3-Dehydroquinate + phosphate  (cytoplasm)
   Genes: g.2242.peg.713

3. 3-dehydroquinate dehydratase, irreversible (DHQTi), EC 4.2.1.10
   3-Dehydroquinate => 3-Dehydroshikimate + H2O  (cytoplasm)
   Genes: g.2242.peg.525

4. shikimate dehydrogenase (SHK3Dr), EC 1.1.1.25
   3-Dehydroshikimate + H+ + NADPH <=> NADP+ + Shikimate  (cytoplasm)
   Genes: g.2242.peg.1306

5. shikimate kinase (SHKK), EC 2.7.1.71
   ATP + Shikimate => ADP + H+ + Shikimate 5-phosphate  (cytoplasm)
   Genes: 553175.3.1452_1.peg

6. 3-phosphoshikimate 1-carboxyvinyltransferase (PSCVT), EC 2.5.1.19
   Phosphoenolpyruvate + Shikimate 5-phosphate <=> 5-O-(1-Carboxyvinyl)-3-phosphoshikimate + phosphate  (cytoplasm)
   Genes: 553175.3.857.peg

7. chorismate synthase (CHORS), EC 4.2.3.5
   5-O-(1-Carboxyvinyl)-3-phosphoshikimate => chorismate + phosphate  (cytoplasm)
   Genes: 553175.3.1122_9.peg

8. chorismate mutase (CHORM), EC 5.4.99.5
   chorismate => Prephenate  (cytoplasm)
   Genes: 553175.3.116.peg